# Cytoskeleton organisation > microtubular network > Kinesin microtubule-based motor protein activities

Organism: Marchantia polymorpha
Source: MapMan bin assignment (MapMan store resource 538)

Cytoskeleton organisation > microtubular network > Kinesin microtubule-based motor protein activities > motor protein (Kinesin-12) (3):
- mapoly0001s0076
- mapoly0029s0045
- mapoly0037s0093

Cytoskeleton organisation > microtubular network > Kinesin microtubule-based motor protein activities > motor protein (Kinesin-13) (1):
mapoly0061s0132

Cytoskeleton organisation > microtubular network > Kinesin microtubule-based motor protein activities > motor protein (Kinesin-14) (5):
- mapoly0012s0174
- mapoly0022s0156
- mapoly0030s0095
- mapoly0065s0070
- mapoly0098s0032

Cytoskeleton organisation > microtubular network > Kinesin microtubule-based motor protein activities > motor protein (Kinesin-U) (2):
- mapoly0052s0122
- mapoly0114s0009

Cytoskeleton organisation > microtubular network > Kinesin microtubule-based motor protein activities > motor protein (Kinesin-2) (1):
- mapoly0016s0024

Cytoskeleton organisation > microtubular network > Kinesin microtubule-based motor protein activities > motor protein (Kinesin-4) (2):
mapoly0005s0208, mapoly0051s0102

Cytoskeleton organisation > microtubular network > Kinesin microtubule-based motor protein activities > motor protein (Kinesin-5) (1):
mapoly0087s0035

Cytoskeleton organisation > microtubular network > Kinesin microtubule-based motor protein activities > motor protein (Kinesin-7) (5):
- mapoly0019s0177
- mapoly0034s0119
- mapoly0060s0012
- mapoly0025s0108
- mapoly0016s0024

Cytoskeleton organisation > microtubular network > Kinesin microtubule-based motor protein activities > motor protein (Kinesin-8) (2):
mapoly0026s0062, mapoly0093s0013

Cytoskeleton organisation > microtubular network > Kinesin microtubule-based motor protein activities > motor protein (Kinesin-9) (2):
mapoly0040s0110, mapoly0119s0045

Cytoskeleton organisation > microtubular network > Kinesin microtubule-based motor protein activities > motor protein (Kinesin-10) (2):
mapoly0065s0078, mapoly0051s0002

Identifier: 20.1.3
Parent bin: Cytoskeleton organisation > microtubular network
Child terms with annotated genes: Cytoskeleton organisation > microtubular network > Kinesin microtubule-based motor protein activities > motor protein (Kinesin-12) (3); Cytoskeleton organisation > microtubular network > Kinesin microtubule-based motor protein activities > motor protein (Kinesin-13) (1); Cytoskeleton organisation > microtubular network > Kinesin microtubule-based motor protein activities > motor protein (Kinesin-14) (5); Cytoskeleton organisation > microtubular network > Kinesin microtubule-based motor protein activities > motor protein (Kinesin-U) (2); Cytoskeleton organisation > microtubular network > Kinesin microtubule-based motor protein activities > motor protein (Kinesin-2) (1); Cytoskeleton organisation > microtubular network > Kinesin microtubule-based motor protein activities > motor protein (Kinesin-4) (2); Cytoskeleton organisation > microtubular network > Kinesin microtubule-based motor protein activities > motor protein (Kinesin-5) (1); Cytoskeleton organisation > microtubular network > Kinesin microtubule-based motor protein activities > motor protein (Kinesin-7) (5); Cytoskeleton organisation > microtubular network > Kinesin microtubule-based motor protein activities > motor protein (Kinesin-8) (2); Cytoskeleton organisation > microtubular network > Kinesin microtubule-based motor protein activities > motor protein (Kinesin-9) (2); Cytoskeleton organisation > microtubular network > Kinesin microtubule-based motor protein activities > motor protein (Kinesin-10) (2)
